S-adenosylmethioninamine biosynthesis in Ammonifex thiophilus

Class: Amine and polyamine biosynthesis. Proteins placed by automatic annotation (unreviewed entries).

Sub-pathway: S-adenosylmethioninamine from S-adenosyl-L-methionine
Step 1 of 1: adenosylmethionine decarboxylase (EC 4.1.1.50). Genes: speH (DXX99_05430, A0A3D8P5S8)
  S-adenosyl-L-methionine + H(+) = S-adenosyl 3-(methylsulfanyl)propylamine + CO2 [RHEA:15981]
